# Folate biosynthesis - Jatrophihabitans cynanchi
KEGG pathway jcy00790
Organism: Jatrophihabitans cynanchi (Prokaryotes > Bacteria > Actinomycetota > Jatrophihabitans)
Projected from a reference pathway through KEGG orthologs, so not all of it need apply to this organism.
Class: Metabolism > Metabolism of cofactors and vitamins

[Tetrahydrofolate biosynthesis, GTP => THF (module M00126, partly present)]
(1) GTP => Formamidopyrimidine nucleoside triphosphate. GTP + H2O <=> Formamidopyrimidine nucleoside triphosphate (R00428, EC 3.5.4.16). Catalysed by GTP cyclohydrolase IA: folE (M6B22_13830), folE (M6B22_18600).
(2) Formamidopyrimidine nucleoside triphosphate => 2,5-Diaminopyrimidine nucleoside triphosphate. Formamidopyrimidine nucleoside triphosphate + H2O <=> 2,5-Diaminopyrimidine nucleoside triphosphate + Formate (R05046, EC 3.5.4.16). Catalysed by GTP cyclohydrolase IA: folE.
(3) 2,5-Diaminopyrimidine nucleoside triphosphate <=> 2,5-Diamino-6-(5'-triphosphoryl-3',4'-trihydroxy-2'-oxopentyl)-amino-4-oxopyrimidine (R05048, EC 3.5.4.16). Catalysed by GTP cyclohydrolase IA: folE.
(4) 2,5-Diamino-6-(5'-triphosphoryl-3',4'-trihydroxy-2'-oxopentyl)-amino-4-oxopyrimidine => 7,8-Dihydroneopterin 3'-triphosphate. 7,8-Dihydroneopterin 3'-triphosphate + H2O <=> 2,5-Diamino-6-(5'-triphosphoryl-3',4'-trihydroxy-2'-oxopentyl)-amino-4-oxopyrimidine (R04639, EC 3.5.4.16). Catalysed by GTP cyclohydrolase IA: folE.
(5) 7,8-Dihydroneopterin 3'-triphosphate => Dihydroneopterin phosphate. Reaction R04638. No gene is listed for this step.
(6) Dihydroneopterin phosphate => 7,8-Dihydroneopterin. Reaction R04621. No gene is listed for this step.
- Alternative to steps 5-6: 7,8-Dihydroneopterin 3'-triphosphate => 7,8-Dihydroneopterin. 7,8-Dihydroneopterin 3'-triphosphate + 3 H2O <=> 7,8-Dihydroneopterin + 3 Orthophosphate (R04620, EC 3.1.3.1). Catalysed by alkaline phosphatase: phoA (M6B22_18875).
(7) 7,8-Dihydroneopterin => 6-(Hydroxymethyl)-7,8-dihydropterin. 7,8-Dihydroneopterin <=> Glycolaldehyde + 6-(Hydroxymethyl)-7,8-dihydropterin (R03504, EC 4.1.2.25). Catalysed by 7,8-dihydroneopterin aldolase/epimerase/oxygenase: folB (M6B22_13840).
(8) 6-(Hydroxymethyl)-7,8-dihydropterin => 6-Hydroxymethyl-7,8-dihydropterin diphosphate. ATP + 6-(Hydroxymethyl)-7,8-dihydropterin <=> AMP + 6-Hydroxymethyl-7,8-dihydropterin diphosphate (R03503, EC 2.7.6.3). Catalysed by 2-amino-4-hydroxy-6-hydroxymethyldihydropteridine diphosphokinase: folK (M6B22_13845).
(9) From the product of step 7: 6-(Hydroxymethyl)-7,8-dihydropterin => Dihydropteroate. 6-(Hydroxymethyl)-7,8-dihydropterin + 4-Aminobenzoate <=> Dihydropteroate + H2O (R03066, EC 2.5.1.15). Catalysed by dihydropteroate synthase: folP (M6B22_04750), folP (M6B22_13835).
(10) From the product of step 8: 6-Hydroxymethyl-7,8-dihydropterin diphosphate => Dihydropteroate. 6-Hydroxymethyl-7,8-dihydropterin diphosphate + 4-Aminobenzoate <=> Diphosphate + Dihydropteroate (R03067, EC 2.5.1.15). Catalysed by dihydropteroate synthase: folP.
(11) Dihydropteroate => Dihydrofolate. ATP + Dihydropteroate + L-Glutamate <=> ADP + Orthophosphate + Dihydrofolate (R02237, EC 6.3.2.12, 6.3.2.17). Catalysed by dihydrofolate synthase / folylpolyglutamate synthase: M6B22_04880.
(12) Dihydrofolate <=> Tetrahydrofolate. Reaction R00936 or R00939. No gene is listed for this step.

[Molybdenum cofactor biosynthesis, GTP => molybdenum cofactor (module M00880, partly present)]
(1) GTP => (8S)-3',8-Cyclo-7,8-dihydroguanosine 5'-triphosphate. GTP + S-Adenosyl-L-methionine + Reduced acceptor <=> (8S)-3',8-Cyclo-7,8-dihydroguanosine 5'-triphosphate + 5'-Deoxyadenosine + L-Methionine + Acceptor (R09394, EC 4.1.99.22). Catalysed by GTP 3',8-cyclase: moaA (M6B22_00110).
(2) (8S)-3',8-Cyclo-7,8-dihydroguanosine 5'-triphosphate => Precursor Z. (8S)-3',8-Cyclo-7,8-dihydroguanosine 5'-triphosphate + H2O <=> Precursor Z + Diphosphate (R11372, EC 4.6.1.17). Catalysed by cyclic pyranopterin monophosphate synthase: moaC (M6B22_14770).
(3) Precursor Z => Molybdopterin. Precursor Z + 2 Thiocarboxy-[sulfur-carrier protein] <=> Molybdopterin + 2 Sulfur-carrier protein (R09395, EC 2.8.1.12). Catalysed by molybdopterin synthase catalytic subunit: M6B22_14780.
(4) Molybdopterin => Adenylated molybdopterin. Reaction R09726. No gene is listed for this step.
(5) Adenylated molybdopterin => Molybdoenzyme molybdenum cofactor. Adenylated molybdopterin + Molybdate <=> Molybdoenzyme molybdenum cofactor + AMP + H2O (R09735, EC 2.10.1.1). Catalysed by molybdopterin molybdotransferase: M6B22_14810.

[Further reactions]
- GTP => 2,5-Diamino-6-(5-phospho-D-ribosylamino)pyrimidin-4(3H)-one. GTP + 4 H2O <=> Formate + 2,5-Diamino-6-(5-phospho-D-ribosylamino)pyrimidin-4(3H)-one + 2 Orthophosphate (R00425, EC 3.5.4.25). Catalysed by 3,4-dihydroxy 2-butanone 4-phosphate synthase / GTP cyclohydrolase II: M6B22_20845.
- 7,8-Dihydroneopterin => 7,8-Dihydroxanthopterin. 7,8-Dihydroneopterin + Oxygen <=> 7,8-Dihydroxanthopterin + Formate + Glycolaldehyde (R11037, EC 1.13.11.81). Catalysed by 7,8-dihydroneopterin aldolase/epimerase/oxygenase: folB.
- 7,8-Dihydroneopterin <=> 7,8-Dihydromonapterin (R11073, EC 5.1.99.8). Catalysed by 7,8-dihydroneopterin aldolase/epimerase/oxygenase: folB.
- Tetrahydrofolate <=> THF-L-glutamate. ATP + Tetrahydrofolate + L-Glutamate <=> ADP + Orthophosphate + THF-L-glutamate (R00942, EC 6.3.2.17). Catalysed by dihydrofolate synthase / folylpolyglutamate synthase: M6B22_04880.
- 4a-Hydroxytetrahydrobiopterin => Dihydrobiopterin. 4a-Hydroxytetrahydrobiopterin <=> Dihydrobiopterin + H2O (R04734, EC 4.2.1.96). Catalysed by 4a-hydroxytetrahydrobiopterin dehydratase: M6B22_05175, M6B22_21600.
- Chorismate => 4-Amino-4-deoxychorismate. Chorismate + L-Glutamine <=> 4-Amino-4-deoxychorismate + L-Glutamate (R01716, EC 2.6.1.85). Catalysed by para-aminobenzoate synthetase component II: M6B22_12045; para-aminobenzoate synthetase component I: M6B22_14380.
- 4-Amino-4-deoxychorismate => 4-Aminobenzoate. 4-Amino-4-deoxychorismate <=> 4-Aminobenzoate + Pyruvate (R05553, EC 4.1.3.38). Catalysed by 4-amino-4-deoxychorismate lyase: M6B22_13245.
- THF-polyglutamate <=> THF-polyglutamate. ATP + THF-polyglutamate(n) + L-Glutamate <=> ADP + Orthophosphate + THF-polyglutamate(n+1) (R04241, EC 6.3.2.17). Catalysed by dihydrofolate synthase / folylpolyglutamate synthase: M6B22_04880.

[Compounds on the reference map, across all species]
GTP; Tetrahydrofolate; 5-Phospho-alpha-D-ribose 1-diphosphate; 4-Hydroxybenzoate; Chorismate; Glycolaldehyde; Dihydrobiopterin; Tetrahydrobiopterin; Dihydrofolate; Folate; 4-Aminobenzoate; Sepiapterin; Dihydropteroate; 5,6,7,8-Tetrahydromethanopterin; 6-(Hydroxymethyl)-7,8-dihydropterin; 2,5-Diamino-6-(5-phospho-D-ribosylamino)pyrimidin-4(3H)-one; Pyrimidodiazepine; 7,8-Dihydrobiopterin; THF-polyglutamate; 6-Pyruvoyltetrahydropterin; 6-Lactoyl-5,6,7,8-tetrahydropterin; 6-Hydroxymethyl-7,8-dihydropterin diphosphate; 7,8-Dihydroneopterin; 7,8-Dihydroneopterin 3'-triphosphate; Formamidopyrimidine nucleoside triphosphate; 2,5-Diaminopyrimidine nucleoside triphosphate; Molybdopterin; Dihydroneopterin phosphate; Neopterin; 7,8-Dihydromethanopterin; 2,5-Diamino-6-(5'-triphosphoryl-3',4'-trihydroxy-2'-oxopentyl)-amino-4-oxopyrimidine; Biopterin; THF-L-glutamate; 4-Amino-4-deoxychorismate; 4a-Hydroxytetrahydrobiopterin; 7-Cyano-7-carbaguanine; 7-Aminomethyl-7-carbaguanine; Molybdoenzyme molybdenum cofactor; Precursor Z; Tetrahydrosarcinapterin; Adenylated molybdopterin; Guanylyl molybdenum cofactor; 6-Carboxy-5,6,7,8-tetrahydropterin; 7-Carboxy-7-carbaguanine; L-threo-Tetrahydrobiopterin; 4-(beta-D-Ribofuranosyl)aniline 5'-phosphate; N-[(7,8-Dihydropterin-6-yl)methyl]-4-(beta-D-ribofuranosyl)aniline 5'-phosphate; 7,8-Dihydroneopterin 2'-phosphate; 7,8-Dihydroneopterin 2',3'-cyclic phosphate; 5,6,7,8-Tetrahydromonapterin; 7,8-Dihydromonapterin; 7,8-Dihydroxanthopterin; 7,8-Dihydromonapterin 3'-triphosphate; 4-(beta-D-Ribofuranosyl)phenol 5'-phosphate; (8S)-3',8-Cyclo-7,8-dihydroguanosine 5'-triphosphate; Cytidylyl molybdenum cofactor; Thio-molybdenum cofactor; 6-(1'-Hydroxy-2'-oxopropyl)-tetrahydropterin

[Related pathways]
- Purine metabolism; Benzoate degradation; Phenylalanine, tyrosine and tryptophan biosynthesis; One carbon pool by folate; Methane metabolism
